Methylglyoxal degradation in Synchytrium endobioticum

Class: Secondary metabolite metabolism. Proteins placed by automatic annotation (unreviewed entries).

Sub-pathway: (R)-lactate from methylglyoxal
Step 2 of 2: hydroxyacylglutathione hydrolase (EC 3.1.2.6). Genes: SeMB42_g02033 (A0A507DHI3)
  an S-(2-hydroxyacyl)glutathione + H2O = a 2-hydroxy carboxylate + glutathione + H(+) [RHEA:21864]
